A KEGG organism pathway
Organism: Paraclostridium bifermentans (Prokaryotes > Bacteria > Clostridia > Paraclostridium)
Projected from a reference pathway through KEGG orthologs, so not all of it need apply to this organism.
Only part of this genome's gene assignments is listed here.

Reactions
  L-Tyrosine <=> 3-(4-Hydroxyphenyl)pyruvate. L-Tyrosine + 2-Oxoglutarate <=> 3-(4-Hydroxyphenyl)pyruvate + L-Glutamate (R00734, EC 2.6.1.1). Catalysed by aspartate aminotransferase: KXZ80_00800, KXZ80_00925, KXZ80_08775, KXZ80_11590.
  3,4-Dihydroxyphenylethyleneglycol <=> 3,4-Dihydroxymandelaldehyde. 3,4-Dihydroxyphenylethyleneglycol + NAD+ <=> 3,4-Dihydroxymandelaldehyde + NADH + H+ (R04880, EC 1.1.1.1). Catalysed by acetaldehyde dehydrogenase / alcohol dehydrogenase: adhE (KXZ80_02450), adhE (KXZ80_14270); alcohol dehydrogenase: yiaY (KXZ80_08890).

This pathway is Tyrosine metabolism - Paraclostridium bifermentans.
KEGG pathway pbif00350
Class: Metabolism > Amino acid metabolism
